Pathway: Ubiquinone and other terpenoid-quinone biosynthesis - Sphingomonas sanguinis
KEGG pathway ssag00130
Organism: Sphingomonas sanguinis (Prokaryotes > Bacteria > Alphaproteobacteria > Sphingomonas)
Derived from the reference map by orthology, which does not show that the pathway is active here.
Class: Metabolism > Metabolism of cofactors and vitamins

Ubiquinone (UQ), also called coenzyme Q, and plastoquinone (PQ) are electron carriers in oxidative phosphorylation and photosynthesis, respectively. The quinoid nucleus of ubiquinone is derived from the shikimate pathway; 4-hydroxybenzoate is directly formed from chorismate in bacteria, while it can be formed from either chorismate or tyrosine in yeast. The following biosynthesis of terpenoid moiety involves reactions of prenylation, decarboxylation, and three hydroxylations alternating with three methylations. The order of these reactions are somewhat different between bacteria and yeast. Phylloquinone (vitamin K1), menaquinone (vitamin K2), and tocopherol (vitamin E) are fat-soluble vitamins. Phylloquinone is a compound present in all photosynthetic plants serving as a cofactor for photosystem I-mediated electron transport. Menaquinone is an obligatory component of the electron-transfer pathway in bacteria.

Ubiquinone biosynthesis, prokaryotes, chorismate (+ polyprenyl-PP) => ubiquinol (module M00117, partly present)
1) Chorismate <=> 4-Hydroxybenzoate. Reaction R01302. No gene is listed for this step.
2) 4-Hydroxybenzoate + all-trans-Polyprenyl diphosphate => 4-Hydroxy-3-polyprenylbenzoate. all-trans-Polyprenyl diphosphate + 4-Hydroxybenzoate <=> 4-Hydroxy-3-polyprenylbenzoate + Diphosphate (R05000, EC 2.5.1.39). Catalysed by 4-hydroxybenzoate polyprenyltransferase: ubiA (KV697_15800).
3) 4-Hydroxy-3-polyprenylbenzoate => 2-Polyprenylphenol. Reaction R04985. No gene is listed for this step.
4) 2-Polyprenylphenol => 2-Polyprenyl-6-hydroxyphenol. Reaction R08768. No gene is listed for this step.
5) 2-Polyprenyl-6-hydroxyphenol => 2-Polyprenyl-6-methoxyphenol. 2-Polyprenyl-6-hydroxyphenol + S-Adenosyl-L-methionine <=> 2-Polyprenyl-6-methoxyphenol + S-Adenosyl-L-homocysteine (R08769, EC 2.1.1.222). Catalysed by 2-polyprenyl-6-hydroxyphenyl methylase / 3-demethylubiquinone-9 3-methyltransferase: ubiG (KV697_11955).
6) 2-Polyprenyl-6-methoxyphenol => 2-Methoxy-6-all-trans-polyprenyl-1,4-benzoquinol. 2-Polyprenyl-6-methoxyphenol + Oxygen <=> 2-Methoxy-6-all-trans-polyprenyl-1,4-benzoquinol + H2O (R12658, EC 1.14.13.-). Catalysed by 2-octaprenyl-6-methoxyphenol hydroxylase: KV697_12185.
7) 2-Methoxy-6-all-trans-polyprenyl-1,4-benzoquinol => 5-Methoxy-2-methyl-3-(all-trans-polyprenyl)benzene-1,4-diol. S-Adenosyl-L-methionine + 2-Methoxy-6-all-trans-polyprenyl-1,4-benzoquinol <=> S-Adenosyl-L-homocysteine + 5-Methoxy-2-methyl-3-(all-trans-polyprenyl)benzene-1,4-diol (R09737, EC 2.1.1.201). Catalysed by demethylmenaquinone methyltransferase / 2-methoxy-6-polyprenyl-1,4-benzoquinol methylase: KV697_18005.
8) 5-Methoxy-2-methyl-3-(all-trans-polyprenyl)benzene-1,4-diol => 3-Demethylubiquinol. 5-Methoxy-2-methyl-3-(all-trans-polyprenyl)benzene-1,4-diol + Reduced acceptor + Oxygen <=> 3-Demethylubiquinol + Acceptor + H2O (R12067, EC 1.14.99.60). Catalysed by 3-demethoxyubiquinol 3-hydroxylase: KV697_08045.
9) 3-Demethylubiquinol => Ubiquinol. S-Adenosyl-L-methionine + 3-Demethylubiquinol <=> S-Adenosyl-L-homocysteine + Ubiquinol (R12657, EC 2.1.1.64). Catalysed by 2-polyprenyl-6-hydroxyphenyl methylase / 3-demethylubiquinone-9 3-methyltransferase: ubiG.

Further reactions
- Demethylmenaquinol => Menaquinol. Demethylmenaquinol + S-Adenosyl-L-methionine <=> Menaquinol + S-Adenosyl-L-homocysteine (R09736, EC 2.1.1.163). Catalysed by demethylmenaquinone methyltransferase / 2-methoxy-6-polyprenyl-1,4-benzoquinol methylase: KV697_18005.
- Phylloquinone => Phylloquinol. Phylloquinone + NADH + H+ <=> Phylloquinol + NAD+ (R03816, EC 1.6.5.2). Catalysed by NAD(P)H dehydrogenase (quinone): wrbA (KV697_06285).
- Links 2-Polyprenyl-3-methyl-6-methoxy-1,4-benzoquinone and 2-Polyprenyl-3-methyl-5-hydroxy-6-methoxy-1,4-benzoquinone. 2-Polyprenyl-3-methyl-6-methoxy-1,4-benzoquinone + Reduced acceptor + Oxygen <=> 2-Polyprenyl-3-methyl-5-hydroxy-6-methoxy-1,4-benzoquinone + Acceptor + H2O (R08775, EC 1.14.13.-). Catalysed by 3-demethoxyubiquinol 3-hydroxylase: KV697_08045.
- Menaquinone => Menaquinol. Menaquinone + H+ + NADH <=> Menaquinol + NAD+ (R02964, EC 1.6.5.2). Catalysed by NAD(P)H dehydrogenase (quinone): wrbA.
- 3-(4-Hydroxyphenyl)pyruvate => Homogentisate. 3-(4-Hydroxyphenyl)pyruvate + Oxygen <=> Homogentisate + CO2 (R02521, EC 1.13.11.27). Catalysed by 4-hydroxyphenylpyruvate dioxygenase: hppD (KV697_01900).
- 2-Polyprenyl-6-methoxyphenol + Oxygen <=> 2-Polyprenyl-6-methoxy-1,4-benzoquinone + H2O (R08773, EC 1.14.13.-). Catalysed by 2-octaprenyl-6-methoxyphenol hydroxylase: KV697_12185.
- 2-Polyprenyl-6-methoxy-1,4-benzoquinone + S-Adenosyl-L-methionine <=> 2-Polyprenyl-3-methyl-6-methoxy-1,4-benzoquinone + S-Adenosyl-L-homocysteine (R08774). Catalysed by demethylmenaquinone methyltransferase / 2-methoxy-6-polyprenyl-1,4-benzoquinol methylase: KV697_18005.
